Starch and sucrose metabolism in unclassified Barnesiellaceae (metagenomic species pangenome msp_1826)
Subsystem of Gut microbiome atlas model msp_1826, a genome-scale metabolic model of unclassified Barnesiellaceae (metagenomic species pangenome msp_1826). It holds 22 reactions.
The model file names no subsystems; reactions are grouped by the subsystem or pathway that their identifiers have in BiGG, VMH, KEGG or MetaCyc, so a group may be only a fragment of its pathway.

reaction | equation | compartment | EC | gene rule | PMID
rxn00020: beta-D-Glucoside glucohydrolase | H2O + CELB → 2 beta-D-Glucose | cytosol | 3.2.1.21 | - | -
rxn00222: 1,4-beta-D-Glucan glucohydrolase | H2O + CELB → 2 D-Glucose | cytosol | 3.2.1.74, 3.2.1.21 | - | -
rxn00698: Cellobiose:orthophosphate alpha-D-glucosyltransferase | Phosphate + H+ + CELB ⇌ D-Glucose + Glucose-1-phosphate | cytosol | 2.4.1.20 | - | -
rxn08126: Amylomaltase (maltotriose) | Maltose + Amylotriose ⇌ D-Glucose + Maltotetraose | cytosol | 2.4.1.25 | - | -
rxn08127: Amylomaltase (maltotetraose) | Maltose + Maltotetraose ⇌ D-Glucose + Maltopentaose | cytosol | 2.4.1.25 | - | -
rxn08128: Amylomaltase (maltopentaose) | Maltose + Maltopentaose ⇌ D-Glucose + Maltohexaose | cytosol | 2.4.1.25 | - | -
rxn00695: ATP:alpha-D-glucose-1-phosphate adenyltransferase | ATP + Glucose-1-phosphate ⇌ PPi + ADPglucose | cytosol | 2.7.7.27 | - | -
rxn00702: CTP:D-glucose-1-phosphate cytidylyltransferase | CTP + Glucose-1-phosphate ⇌ PPi + CDP-glucose | cytosol | 2.7.7.33 | - | -
rxn06096: 1,4-alpha-D-Glucan:orthophosphate alpha-D-glucosyltransferase | Phosphate + H+ + Starch ⇌ Glucose-1-phosphate + Amylose | cytosol | 2.4.1.1 | - | -
rxn00553: UDPglucose:D-fructose-6-phosphate 2-alpha-D-glucosyltransferase | UDP-glucose + D-fructose-6-phosphate ⇌ UDP + 6-Phosphosucrose | cytosol | 2.4.1.14 | - | -
rxn02760: Sucrose 6-phosphate fructohydrolase | H2O + 6-Phosphosucrose → D-glucose-6-phosphate + D-Fructose | cytosol | 3.2.1.26 | - | -
rxn00579: UDPglucose:D-fructose 2-alpha-D-glucosyltransferase | UDP-glucose + D-Fructose ⇌ UDP + Sucrose | cytosol | 2.4.1.13 | - | -
rxn01007: UDP-D-glucuronate carboxy-lyase | H+ + UDPglucuronate ⇌ CO2 + UDP-xylose | cytosol | 4.1.1.35 | - | -
rxn01008: UDPglucuronate 4-epimerase | UDPglucuronate ⇌ UDPgalacturonate | cytosol | 5.1.3.6 | - | -
rxn01967: beta-D-Glucose 1-phosphate 1,6-phosphomutase | beta-D-Glucose 1-phosphate ⇌ beta-D-Glucose 6-phosphate | cytosol | 5.4.2.6 | - | -
rxn02004: Trehalose-6-phosphate phosphohydrolase | H2O + Trehalose 6-phosphate → Phosphate + H+ + TRHL | cytosol | 3.1.3.12 | - | -
rxn00007: alpha,alpha-Trehalose glucohydrolase | H2O + TRHL → 2 D-Glucose | cytosol | 3.2.1.28 | - | -
rxn06094: Dextrin 6-alpha-D-glucanohydrolase | H2O + Starch → D-Glucose + Amylose | cytosol | 3.2.1.33 | - | -
rxn06316: Cyclomaltodextrin dextrin-hydrolase (decyclizing) | H2O + Cyclomaltodextrin → Maltodextrin | cytosol | 3.2.1.54 | - | -
rxn06403: D-Glucoside glucohydrolase | H2O + D-Glucoside → D-Glucose + ROH | cytosol | 3.2.1.21 | - | -
rxn06097: 1,4-alpha-D-Glucan maltohydrolase | Starch → 4 D-Glucose + Maltose | cytosol | 3.2.1.2 | - | -
rxn00022: alpha-D-Glucoside glucohydrolase | H2O + Maltose → 2 D-Glucose | cytosol | 3.2.1.20 | - | -